Sme2.5_01071.1_g00003.1 targets
Solanum melongena, PlantRegMap

Method: promoter scan with the factor's binding motif, no further support

Genes with the motif in their promoter (820):
Sme2.5_05928.1_g00001.1, Sme2.5_06291.1_g00002.1, Sme2.5_00177.1_g00008.1, Sme2.5_00724.1_g00008.1, Sme2.5_08225.1_g00001.1, Sme2.5_03483.1_g00008.1, Sme2.5_11730.1_g00001.1, Sme2.5_05871.1_g00002.1, Sme2.5_01492.1_g00006.1, Sme2.5_10217.1_g00003.1, Sme2.5_04065.1_g00003.1, Sme2.5_17714.1_g00001.1, Sme2.5_04658.1_g00004.1, Sme2.5_04506.1_g00008.1, Sme2.5_00375.1_g00002.1, Sme2.5_00651.1_g00001.1, Sme2.5_01819.1_g00004.1, Sme2.5_00345.1_g00014.1, Sme2.5_03087.1_g00003.1, Sme2.5_04030.1_g00003.1, Sme2.5_01897.1_g00003.1, Sme2.5_05712.1_g00002.1, Sme2.5_00043.1_g00027.1, Sme2.5_08128.1_g00004.1, Sme2.5_01988.1_g00005.1,
Sme2.5_00085.1_g00045.1, Sme2.5_00351.1_g00007.1, Sme2.5_11327.1_g00001.1, Sme2.5_06013.1_g00003.1, Sme2.5_11453.1_g00002.1, Sme2.5_03118.1_g00008.1, Sme2.5_02587.1_g00014.1, Sme2.5_07035.1_g00007.1, Sme2.5_01044.1_g00003.1, Sme2.5_00281.1_g00007.1, Sme2.5_00428.1_g00013.1, Sme2.5_00192.1_g00016.1, Sme2.5_17192.1_g00001.1, Sme2.5_00227.1_g00003.1, Sme2.5_02902.1_g00002.1, Sme2.5_00258.1_g00002.1, Sme2.5_05955.1_g00003.1, Sme2.5_04159.1_g00002.1, Sme2.5_10632.1_g00002.1, Sme2.5_11038.1_g00003.1, Sme2.5_00231.1_g00013.1, Sme2.5_03130.1_g00007.1, Sme2.5_09680.1_g00001.1, Sme2.5_02546.1_g00003.1, Sme2.5_03761.1_g00003.1,
Sme2.5_04452.1_g00002.1, Sme2.5_05273.1_g00010.1, Sme2.5_05721.1_g00006.1, Sme2.5_08070.1_g00002.1, Sme2.5_04547.1_g00003.1, Sme2.5_02147.1_g00001.1, Sme2.5_03113.1_g00005.1, Sme2.5_06914.1_g00002.1, Sme2.5_14479.1_g00002.1, Sme2.5_05184.1_g00005.1, Sme2.5_00662.1_g00002.1, Sme2.5_00507.1_g00007.1, Sme2.5_26175.1_g00001.1, Sme2.5_04786.1_g00001.1, Sme2.5_00483.1_g00024.1, Sme2.5_00119.1_g00006.1, Sme2.5_04228.1_g00002.1, Sme2.5_10438.1_g00001.1, Sme2.5_00092.1_g00009.1, Sme2.5_03592.1_g00007.1, Sme2.5_03112.1_g00001.1, Sme2.5_14726.1_g00001.1, Sme2.5_02191.1_g00001.1, Sme2.5_05930.1_g00004.1, Sme2.5_00128.1_g00018.1,
Sme2.5_00320.1_g00011.1, Sme2.5_07055.1_g00010.1, Sme2.5_11259.1_g00001.1, Sme2.5_00857.1_g00024.1, Sme2.5_00911.1_g00005.1, Sme2.5_02591.1_g00006.1, Sme2.5_01907.1_g00012.1, Sme2.5_06742.1_g00002.1, Sme2.5_04151.1_g00005.1, Sme2.5_15608.1_g00001.1, Sme2.5_00262.1_g00008.1, Sme2.5_03062.1_g00002.1, Sme2.5_04145.1_g00002.1, Sme2.5_20715.1_g00001.1, Sme2.5_05449.1_g00003.1, Sme2.5_06090.1_g00002.1, Sme2.5_01567.1_g00006.1, Sme2.5_00146.1_g00004.1, Sme2.5_09529.1_g00003.1, Sme2.5_07450.1_g00004.1, Sme2.5_02220.1_g00004.1, Sme2.5_05218.1_g00007.1, Sme2.5_08530.1_g00001.1, Sme2.5_03701.1_g00002.1, Sme2.5_11031.1_g00002.1,
Sme2.5_00860.1_g00010.1, Sme2.5_09403.1_g00001.1, Sme2.5_12534.1_g00004.1, Sme2.5_06475.1_g00001.1, Sme2.5_01710.1_g00007.1, Sme2.5_00194.1_g00003.1, Sme2.5_03129.1_g00001.1, Sme2.5_09214.1_g00002.1, Sme2.5_00943.1_g00010.1, Sme2.5_06412.1_g00001.1, Sme2.5_01371.1_g00006.1, Sme2.5_02472.1_g00001.1, Sme2.5_01930.1_g00004.1, Sme2.5_01113.1_g00012.1, Sme2.5_01897.1_g00004.1, Sme2.5_17282.1_g00002.1, Sme2.5_11907.1_g00001.1, Sme2.5_15930.1_g00001.1, Sme2.5_01320.1_g00010.1, Sme2.5_10370.1_g00001.1, Sme2.5_03152.1_g00001.1, Sme2.5_04354.1_g00003.1, Sme2.5_05302.1_g00002.1, Sme2.5_00157.1_g00014.1, Sme2.5_04930.1_g00005.1,
Sme2.5_00137.1_g00021.1, Sme2.5_09533.1_g00001.1, Sme2.5_05551.1_g00003.1, Sme2.5_06126.1_g00002.1, Sme2.5_00653.1_g00022.1, Sme2.5_01421.1_g00008.1, Sme2.5_05114.1_g00003.1, Sme2.5_09294.1_g00002.1, Sme2.5_21771.1_g00001.1, Sme2.5_06540.1_g00010.1, Sme2.5_10815.1_g00002.1, Sme2.5_03391.1_g00006.1, Sme2.5_10877.1_g00002.1, Sme2.5_00785.1_g00003.1, Sme2.5_08754.1_g00003.1, Sme2.5_00057.1_g00022.1, Sme2.5_06293.1_g00001.1, Sme2.5_04486.1_g00005.1, Sme2.5_10531.1_g00001.1, Sme2.5_01402.1_g00009.1, Sme2.5_09617.1_g00004.1, Sme2.5_13311.1_g00003.1, Sme2.5_00398.1_g00013.1, Sme2.5_03936.1_g00011.1, Sme2.5_00662.1_g00005.1,
Sme2.5_03164.1_g00004.1, Sme2.5_08307.1_g00003.1, Sme2.5_02157.1_g00003.1, Sme2.5_06169.1_g00004.1, Sme2.5_01340.1_g00011.1, Sme2.5_00089.1_g00015.1, Sme2.5_04806.1_g00006.1, Sme2.5_13776.1_g00001.1, Sme2.5_03383.1_g00008.1, Sme2.5_01599.1_g00002.1, Sme2.5_11002.1_g00002.1, Sme2.5_02664.1_g00007.1, Sme2.5_05020.1_g00003.1, Sme2.5_17104.1_g00001.1, Sme2.5_07469.1_g00001.1, Sme2.5_19858.1_g00001.1, Sme2.5_00450.1_g00003.1, Sme2.5_05989.1_g00001.1, Sme2.5_00017.1_g00044.1, Sme2.5_03325.1_g00001.1, Sme2.5_08561.1_g00002.1, Sme2.5_05712.1_g00001.1, Sme2.5_02268.1_g00010.1, Sme2.5_00864.1_g00012.1, Sme2.5_18895.1_g00001.1,
Sme2.5_14159.1_g00001.1, Sme2.5_01176.1_g00008.1, Sme2.5_16367.1_g00001.1, Sme2.5_03449.1_g00008.1, Sme2.5_01155.1_g00001.1, Sme2.5_11075.1_g00001.1, Sme2.5_03112.1_g00002.1, Sme2.5_13701.1_g00003.1, Sme2.5_02847.1_g00003.1, Sme2.5_06759.1_g00001.1, Sme2.5_00051.1_g00026.1, Sme2.5_06705.1_g00001.1, Sme2.5_05396.1_g00008.1, Sme2.5_02938.1_g00006.1, Sme2.5_00287.1_g00019.1, Sme2.5_00782.1_g00019.1, Sme2.5_02672.1_g00003.1, Sme2.5_12388.1_g00001.1, Sme2.5_04553.1_g00004.1, Sme2.5_02432.1_g00005.1, Sme2.5_05179.1_g00004.1, Sme2.5_00303.1_g00001.1, Sme2.5_02421.1_g00006.1, Sme2.5_01354.1_g00002.1, Sme2.5_00743.1_g00009.1,
Sme2.5_05213.1_g00004.1, Sme2.5_01599.1_g00003.1, Sme2.5_07316.1_g00002.1, Sme2.5_00409.1_g00002.1, Sme2.5_01466.1_g00007.1, Sme2.5_02159.1_g00011.1, Sme2.5_02336.1_g00005.1, Sme2.5_03951.1_g00007.1, Sme2.5_00348.1_g00013.1, Sme2.5_04947.1_g00002.1, Sme2.5_24934.1_g00001.1, Sme2.5_02177.1_g00001.1, Sme2.5_07198.1_g00004.1, Sme2.5_00967.1_g00004.1, Sme2.5_03131.1_g00001.1, Sme2.5_01057.1_g00005.1, Sme2.5_04090.1_g00002.1, Sme2.5_06459.1_g00003.1, Sme2.5_06883.1_g00001.1, Sme2.5_04916.1_g00006.1, Sme2.5_00522.1_g00011.1, Sme2.5_01040.1_g00002.1, Sme2.5_01742.1_g00008.1, Sme2.5_00663.1_g00008.1, Sme2.5_05283.1_g00001.1,
Sme2.5_00980.1_g00003.1, Sme2.5_00028.1_g00008.1, Sme2.5_02026.1_g00005.1, Sme2.5_07023.1_g00004.1, Sme2.5_00611.1_g00007.1, Sme2.5_07531.1_g00002.1, Sme2.5_03201.1_g00003.1, Sme2.5_11957.1_g00001.1, Sme2.5_00400.1_g00014.1, Sme2.5_11958.1_g00002.1, Sme2.5_02418.1_g00009.1, Sme2.5_03564.1_g00007.1, Sme2.5_02982.1_g00006.1, Sme2.5_09790.1_g00005.1, Sme2.5_00003.1_g00027.1, Sme2.5_09096.1_g00001.1, Sme2.5_00216.1_g00004.1, Sme2.5_04791.1_g00002.1, Sme2.5_02841.1_g00005.1, Sme2.5_01325.1_g00001.1, Sme2.5_05080.1_g00003.1, Sme2.5_00902.1_g00002.1, Sme2.5_03396.1_g00008.1, Sme2.5_06882.1_g00004.1, Sme2.5_00237.1_g00006.1,
Sme2.5_04174.1_g00001.1, Sme2.5_04789.1_g00003.1, Sme2.5_02827.1_g00003.1, Sme2.5_00348.1_g00014.1, Sme2.5_01440.1_g00004.1, Sme2.5_01667.1_g00009.1, Sme2.5_00613.1_g00015.1, Sme2.5_13595.1_g00002.1, Sme2.5_01983.1_g00010.1, Sme2.5_01595.1_g00006.1, Sme2.5_02939.1_g00002.1, Sme2.5_04655.1_g00006.1, Sme2.5_02230.1_g00006.1, Sme2.5_02475.1_g00008.1, Sme2.5_04044.1_g00001.1, Sme2.5_01656.1_g00009.1, Sme2.5_05652.1_g00001.1, Sme2.5_00682.1_g00020.1, Sme2.5_01959.1_g00004.1, Sme2.5_05363.1_g00004.1, Sme2.5_04973.1_g00002.1, Sme2.5_05201.1_g00005.1, Sme2.5_14414.1_g00002.1, Sme2.5_01121.1_g00005.1, Sme2.5_08498.1_g00001.1,
Sme2.5_16114.1_g00001.1, Sme2.5_05960.1_g00005.1, Sme2.5_11354.1_g00001.1, Sme2.5_03071.1_g00006.1, Sme2.5_05716.1_g00001.1, Sme2.5_15518.1_g00002.1, Sme2.5_05721.1_g00007.1, Sme2.5_23235.1_g00001.1, Sme2.5_05447.1_g00005.1, Sme2.5_07799.1_g00002.1, Sme2.5_07278.1_g00002.1, Sme2.5_03588.1_g00001.1, Sme2.5_07733.1_g00003.1, Sme2.5_05161.1_g00005.1, Sme2.5_01206.1_g00007.1, Sme2.5_03676.1_g00005.1, Sme2.5_13032.1_g00003.1, Sme2.5_00204.1_g00017.1, Sme2.5_09492.1_g00001.1, Sme2.5_01390.1_g00001.1, Sme2.5_00978.1_g00003.1, Sme2.5_02128.1_g00006.1, Sme2.5_01344.1_g00008.1, Sme2.5_05104.1_g00004.1, Sme2.5_01760.1_g00001.1,
Sme2.5_01212.1_g00004.1, Sme2.5_03214.1_g00015.1, Sme2.5_01653.1_g00010.1, Sme2.5_00295.1_g00015.1, Sme2.5_02622.1_g00008.1, Sme2.5_08989.1_g00002.1, Sme2.5_07636.1_g00001.1, Sme2.5_04801.1_g00002.1, Sme2.5_04568.1_g00004.1, Sme2.5_00418.1_g00001.1, Sme2.5_09629.1_g00003.1, Sme2.5_06118.1_g00002.1, Sme2.5_05238.1_g00005.1, Sme2.5_07322.1_g00003.1, Sme2.5_03209.1_g00004.1, Sme2.5_05396.1_g00001.1, Sme2.5_01668.1_g00011.1, Sme2.5_28825.1_g00001.1, Sme2.5_02593.1_g00004.1, Sme2.5_00365.1_g00003.1, Sme2.5_06687.1_g00002.1, Sme2.5_00212.1_g00017.1, Sme2.5_00544.1_g00006.1, Sme2.5_08825.1_g00003.1, Sme2.5_01653.1_g00004.1,
Sme2.5_06821.1_g00002.1, Sme2.5_05152.1_g00003.1, Sme2.5_11807.1_g00001.1, Sme2.5_13362.1_g00001.1, Sme2.5_07083.1_g00001.1, Sme2.5_00828.1_g00011.1, Sme2.5_04442.1_g00004.1, Sme2.5_04494.1_g00002.1, Sme2.5_00220.1_g00005.1, Sme2.5_02407.1_g00003.1, Sme2.5_00452.1_g00009.1, Sme2.5_01645.1_g00004.1, Sme2.5_13202.1_g00002.1, Sme2.5_01685.1_g00010.1, Sme2.5_00583.1_g00008.1, Sme2.5_00407.1_g00013.1, Sme2.5_10243.1_g00002.1, Sme2.5_08053.1_g00004.1, Sme2.5_01340.1_g00009.1, Sme2.5_00220.1_g00004.1, Sme2.5_03787.1_g00004.1, Sme2.5_03273.1_g00003.1, Sme2.5_03464.1_g00008.1, Sme2.5_02223.1_g00002.1, Sme2.5_11080.1_g00002.1,
Sme2.5_01749.1_g00007.1, Sme2.5_01333.1_g00014.1, Sme2.5_00119.1_g00011.1, Sme2.5_00514.1_g00001.1, Sme2.5_00135.1_g00016.1, Sme2.5_12355.1_g00001.1, Sme2.5_01219.1_g00015.1, Sme2.5_06144.1_g00001.1, Sme2.5_06366.1_g00002.1, Sme2.5_03215.1_g00001.1, Sme2.5_03180.1_g00001.1, Sme2.5_03491.1_g00002.1, Sme2.5_00039.1_g00003.1, Sme2.5_00567.1_g00007.1, Sme2.5_05555.1_g00005.1, Sme2.5_01295.1_g00001.1, Sme2.5_00937.1_g00005.1, Sme2.5_00109.1_g00008.1, Sme2.5_05304.1_g00001.1, Sme2.5_13306.1_g00001.1, Sme2.5_07865.1_g00001.1, Sme2.5_10738.1_g00001.1, Sme2.5_00930.1_g00003.1, Sme2.5_06687.1_g00003.1, Sme2.5_01785.1_g00002.1,
Sme2.5_01091.1_g00003.1, Sme2.5_08736.1_g00001.1, Sme2.5_00604.1_g00010.1, Sme2.5_24586.1_g00001.1, Sme2.5_01162.1_g00007.1, Sme2.5_01636.1_g00009.1, Sme2.5_11906.1_g00001.1, Sme2.5_01759.1_g00005.1, Sme2.5_03079.1_g00004.1, Sme2.5_02931.1_g00002.1, Sme2.5_03061.1_g00007.1, Sme2.5_00902.1_g00006.1, Sme2.5_00576.1_g00004.1, Sme2.5_00143.1_g00012.1, Sme2.5_11036.1_g00001.1, Sme2.5_01960.1_g00007.1, Sme2.5_01225.1_g00004.1, Sme2.5_10180.1_g00001.1, Sme2.5_11042.1_g00001.1, Sme2.5_07450.1_g00003.1, Sme2.5_00422.1_g00029.1, Sme2.5_13969.1_g00001.1, Sme2.5_01876.1_g00009.1, Sme2.5_03284.1_g00005.1, Sme2.5_02962.1_g00001.1,
Sme2.5_07716.1_g00002.1, Sme2.5_04360.1_g00002.1, Sme2.5_06417.1_g00006.1, Sme2.5_03015.1_g00006.1, Sme2.5_01660.1_g00009.1, Sme2.5_01913.1_g00007.1, Sme2.5_09979.1_g00001.1, Sme2.5_01231.1_g00008.1, Sme2.5_10535.1_g00003.1, Sme2.5_00926.1_g00004.1, Sme2.5_00605.1_g00009.1, Sme2.5_12101.1_g00001.1, Sme2.5_13974.1_g00001.1, Sme2.5_00473.1_g00002.1, Sme2.5_04044.1_g00005.1, Sme2.5_01865.1_g00006.1, Sme2.5_04658.1_g00005.1, Sme2.5_01915.1_g00007.1, Sme2.5_00066.1_g00031.1, Sme2.5_04167.1_g00004.1, Sme2.5_00982.1_g00001.1, Sme2.5_10454.1_g00002.1, Sme2.5_00161.1_g00013.1, Sme2.5_11049.1_g00001.1, Sme2.5_00040.1_g00016.1,
Sme2.5_00615.1_g00010.1, Sme2.5_01710.1_g00008.1, Sme2.5_08571.1_g00002.1, Sme2.5_03681.1_g00016.1, Sme2.5_03455.1_g00004.1, Sme2.5_03548.1_g00003.1, Sme2.5_01517.1_g00001.1, Sme2.5_05783.1_g00002.1, Sme2.5_03071.1_g00005.1, Sme2.5_04730.1_g00001.1, Sme2.5_02274.1_g00006.1, Sme2.5_03579.1_g00005.1, Sme2.5_03737.1_g00008.1, Sme2.5_05640.1_g00003.1, Sme2.5_01188.1_g00009.1, Sme2.5_03787.1_g00005.1, Sme2.5_01779.1_g00010.1, Sme2.5_06715.1_g00003.1, Sme2.5_00593.1_g00007.1, Sme2.5_09401.1_g00002.1, Sme2.5_10779.1_g00001.1, Sme2.5_01607.1_g00006.1, Sme2.5_00970.1_g00010.1, Sme2.5_04291.1_g00007.1, Sme2.5_03537.1_g00004.1,
Sme2.5_08926.1_g00001.1, Sme2.5_16447.1_g00001.1, Sme2.5_03661.1_g00006.1, Sme2.5_12752.1_g00003.1, Sme2.5_01536.1_g00009.1, Sme2.5_06399.1_g00001.1, Sme2.5_03572.1_g00010.1, Sme2.5_01334.1_g00003.1, Sme2.5_02674.1_g00006.1, Sme2.5_03428.1_g00003.1, Sme2.5_00474.1_g00017.1, Sme2.5_00633.1_g00006.1, Sme2.5_01285.1_g00003.1, Sme2.5_03678.1_g00017.1, Sme2.5_03832.1_g00007.1, Sme2.5_02006.1_g00005.1, Sme2.5_11931.1_g00001.1, Sme2.5_20609.1_g00001.1, Sme2.5_01943.1_g00016.1, Sme2.5_01779.1_g00001.1, Sme2.5_00120.1_g00011.1, Sme2.5_04060.1_g00004.1, Sme2.5_01155.1_g00002.1, Sme2.5_25313.1_g00001.1, Sme2.5_00282.1_g00001.1,
Sme2.5_00148.1_g00016.1, Sme2.5_01507.1_g00003.1, Sme2.5_01034.1_g00006.1, Sme2.5_07389.1_g00003.1, Sme2.5_03417.1_g00005.1, Sme2.5_00539.1_g00001.1, Sme2.5_02000.1_g00009.1, Sme2.5_11041.1_g00003.1, Sme2.5_00937.1_g00015.1, Sme2.5_01660.1_g00001.1, Sme2.5_00807.1_g00002.1, Sme2.5_19717.1_g00002.1, Sme2.5_00008.1_g00014.1, Sme2.5_00793.1_g00001.1, Sme2.5_01581.1_g00007.1, Sme2.5_10072.1_g00001.1, Sme2.5_01279.1_g00002.1, Sme2.5_11192.1_g00001.1, Sme2.5_00148.1_g00015.1, Sme2.5_00089.1_g00007.1, Sme2.5_13028.1_g00001.1, Sme2.5_05173.1_g00004.1, Sme2.5_07228.1_g00002.1, Sme2.5_06787.1_g00001.1, Sme2.5_01560.1_g00006.1,
Sme2.5_00649.1_g00002.1, Sme2.5_02061.1_g00001.1, Sme2.5_00852.1_g00006.1, Sme2.5_03305.1_g00003.1, Sme2.5_02189.1_g00006.1, Sme2.5_04839.1_g00003.1, Sme2.5_02173.1_g00005.1, Sme2.5_22131.1_g00001.1, Sme2.5_00309.1_g00009.1, Sme2.5_00894.1_g00005.1, Sme2.5_01982.1_g00002.1, Sme2.5_00367.1_g00003.1, Sme2.5_01535.1_g00014.1, Sme2.5_04281.1_g00001.1, Sme2.5_00845.1_g00005.1, Sme2.5_00913.1_g00003.1, Sme2.5_00126.1_g00017.1, Sme2.5_01194.1_g00002.1, Sme2.5_04601.1_g00001.1, Sme2.5_00390.1_g00015.1, Sme2.5_06821.1_g00006.1, Sme2.5_05584.1_g00005.1, Sme2.5_02246.1_g00002.1, Sme2.5_10614.1_g00002.1, Sme2.5_02770.1_g00003.1,
Sme2.5_01365.1_g00001.1, Sme2.5_08724.1_g00003.1, Sme2.5_30770.1_g00001.1, Sme2.5_00193.1_g00003.1, Sme2.5_00233.1_g00007.1, Sme2.5_05653.1_g00003.1, Sme2.5_14775.1_g00001.1, Sme2.5_06060.1_g00001.1, Sme2.5_06728.1_g00008.1, Sme2.5_03025.1_g00009.1, Sme2.5_11159.1_g00005.1, Sme2.5_03527.1_g00002.1, Sme2.5_00653.1_g00023.1, Sme2.5_07443.1_g00001.1, Sme2.5_06380.1_g00004.1, Sme2.5_00578.1_g00010.1, Sme2.5_06285.1_g00003.1, Sme2.5_11907.1_g00002.1, Sme2.5_01783.1_g00006.1, Sme2.5_00739.1_g00014.1, Sme2.5_02074.1_g00010.1, Sme2.5_09583.1_g00001.1, Sme2.5_04121.1_g00003.1, Sme2.5_00112.1_g00030.1, Sme2.5_01459.1_g00002.1,
Sme2.5_03541.1_g00002.1, Sme2.5_15230.1_g00001.1, Sme2.5_06252.1_g00003.1, Sme2.5_17285.1_g00001.1, Sme2.5_04861.1_g00005.1, Sme2.5_11669.1_g00001.1, Sme2.5_06527.1_g00002.1, Sme2.5_19006.1_g00001.1, Sme2.5_05014.1_g00001.1, Sme2.5_04452.1_g00003.1, Sme2.5_01657.1_g00005.1, Sme2.5_00886.1_g00007.1, Sme2.5_03088.1_g00007.1, Sme2.5_08459.1_g00002.1, Sme2.5_04552.1_g00005.1, Sme2.5_10599.1_g00002.1, Sme2.5_06001.1_g00001.1, Sme2.5_05138.1_g00002.1, Sme2.5_01851.1_g00010.1, Sme2.5_08107.1_g00001.1, Sme2.5_07036.1_g00004.1, Sme2.5_01463.1_g00007.1, Sme2.5_01055.1_g00005.1, Sme2.5_07897.1_g00003.1, Sme2.5_01323.1_g00002.1,
Sme2.5_01717.1_g00005.1, Sme2.5_05396.1_g00007.1, Sme2.5_00233.1_g00006.1, Sme2.5_16276.1_g00001.1, Sme2.5_00600.1_g00008.1, Sme2.5_01853.1_g00007.1, Sme2.5_00414.1_g00002.1, Sme2.5_01960.1_g00009.1, Sme2.5_01446.1_g00008.1, Sme2.5_00043.1_g00010.1, Sme2.5_08053.1_g00005.1, Sme2.5_00805.1_g00005.1, Sme2.5_07018.1_g00003.1, Sme2.5_21838.1_g00002.1, Sme2.5_06280.1_g00001.1, Sme2.5_00073.1_g00010.1, Sme2.5_05841.1_g00004.1, Sme2.5_00258.1_g00003.1, Sme2.5_01770.1_g00002.1, Sme2.5_00389.1_g00015.1, Sme2.5_00086.1_g00003.1, Sme2.5_01027.1_g00003.1, Sme2.5_11730.1_g00003.1, Sme2.5_00356.1_g00005.1, Sme2.5_31405.1_g00001.1,
Sme2.5_03258.1_g00004.1, Sme2.5_14764.1_g00001.1, Sme2.5_07558.1_g00002.1, Sme2.5_01396.1_g00011.1, Sme2.5_05037.1_g00007.1, Sme2.5_12616.1_g00001.1, Sme2.5_00001.1_g00007.1, Sme2.5_01064.1_g00010.1, Sme2.5_07722.1_g00001.1, Sme2.5_03489.1_g00010.1, Sme2.5_01191.1_g00004.1, Sme2.5_05433.1_g00003.1, Sme2.5_13961.1_g00001.1, Sme2.5_10997.1_g00001.1, Sme2.5_00035.1_g00024.1, Sme2.5_00605.1_g00013.1, Sme2.5_18528.1_g00002.1, Sme2.5_07734.1_g00001.1, Sme2.5_03218.1_g00003.1, Sme2.5_01742.1_g00007.1, Sme2.5_01465.1_g00006.1, Sme2.5_08193.1_g00004.1, Sme2.5_03120.1_g00005.1, Sme2.5_12857.1_g00002.1, Sme2.5_04111.1_g00004.1,
Sme2.5_06735.1_g00004.1, Sme2.5_02647.1_g00001.1, Sme2.5_03890.1_g00002.1, Sme2.5_04032.1_g00007.1, Sme2.5_04395.1_g00002.1, Sme2.5_09454.1_g00004.1, Sme2.5_17879.1_g00001.1, Sme2.5_03541.1_g00001.1, Sme2.5_07610.1_g00001.1, Sme2.5_05705.1_g00001.1, Sme2.5_05106.1_g00003.1, Sme2.5_01228.1_g00011.1, Sme2.5_06752.1_g00002.1, Sme2.5_02389.1_g00006.1, Sme2.5_02754.1_g00014.1, Sme2.5_02618.1_g00002.1, Sme2.5_30174.1_g00001.1, Sme2.5_00210.1_g00012.1, Sme2.5_08703.1_g00001.1, Sme2.5_00370.1_g00015.1, Sme2.5_01791.1_g00007.1, Sme2.5_18224.1_g00001.1, Sme2.5_06844.1_g00001.1, Sme2.5_00479.1_g00001.1, Sme2.5_00928.1_g00012.1,
Sme2.5_02779.1_g00009.1, Sme2.5_04759.1_g00005.1, Sme2.5_01148.1_g00004.1, Sme2.5_01479.1_g00006.1, Sme2.5_00330.1_g00016.1, Sme2.5_00841.1_g00002.1, Sme2.5_02885.1_g00004.1, Sme2.5_03056.1_g00001.1, Sme2.5_00029.1_g00007.1, Sme2.5_04797.1_g00008.1, Sme2.5_10169.1_g00001.1, Sme2.5_00216.1_g00015.1, Sme2.5_01998.1_g00004.1, Sme2.5_10917.1_g00001.1, Sme2.5_16832.1_g00002.1, Sme2.5_02378.1_g00008.1, Sme2.5_04581.1_g00005.1, Sme2.5_04395.1_g00003.1, Sme2.5_01747.1_g00002.1, Sme2.5_09063.1_g00005.1, Sme2.5_13701.1_g00002.1, Sme2.5_00844.1_g00012.1, Sme2.5_01173.1_g00012.1, Sme2.5_05659.1_g00004.1, Sme2.5_05198.1_g00001.1,
Sme2.5_03126.1_g00002.1, Sme2.5_09727.1_g00001.1, Sme2.5_05468.1_g00002.1, Sme2.5_03391.1_g00005.1, Sme2.5_00754.1_g00012.1, Sme2.5_07481.1_g00002.1, Sme2.5_03391.1_g00008.1, Sme2.5_01542.1_g00008.1, Sme2.5_12185.1_g00001.1, Sme2.5_00257.1_g00009.1, Sme2.5_04411.1_g00007.1, Sme2.5_05264.1_g00002.1, Sme2.5_02334.1_g00002.1, Sme2.5_04251.1_g00007.1, Sme2.5_03182.1_g00007.1, Sme2.5_06898.1_g00005.1, Sme2.5_02940.1_g00001.1, Sme2.5_05194.1_g00001.1, Sme2.5_00976.1_g00013.1, Sme2.5_03014.1_g00007.1, Sme2.5_01344.1_g00007.1, Sme2.5_09705.1_g00001.1, Sme2.5_08825.1_g00002.1, Sme2.5_01200.1_g00010.1, Sme2.5_06156.1_g00002.1,
Sme2.5_11709.1_g00004.1, Sme2.5_08193.1_g00007.1, Sme2.5_05745.1_g00003.1, Sme2.5_07671.1_g00002.1, Sme2.5_00333.1_g00008.1, Sme2.5_00587.1_g00007.1, Sme2.5_00012.1_g00031.1, Sme2.5_02047.1_g00008.1, Sme2.5_11453.1_g00001.1, Sme2.5_00888.1_g00004.1, Sme2.5_00961.1_g00011.1, Sme2.5_13814.1_g00001.1, Sme2.5_01649.1_g00008.1, Sme2.5_20831.1_g00001.1, Sme2.5_00216.1_g00007.1, Sme2.5_07978.1_g00001.1, Sme2.5_00068.1_g00027.1, Sme2.5_06694.1_g00003.1, Sme2.5_00256.1_g00010.1, Sme2.5_00590.1_g00008.1, Sme2.5_09314.1_g00001.1, Sme2.5_00061.1_g00006.1, Sme2.5_00852.1_g00013.1, Sme2.5_10513.1_g00002.1, Sme2.5_01179.1_g00001.1,
Sme2.5_04449.1_g00004.1, Sme2.5_04178.1_g00002.1, Sme2.5_00652.1_g00015.1, Sme2.5_03136.1_g00006.1, Sme2.5_04984.1_g00002.1, Sme2.5_00968.1_g00008.1, Sme2.5_01025.1_g00001.1, Sme2.5_06742.1_g00003.1, Sme2.5_13996.1_g00003.1, Sme2.5_03077.1_g00002.1, Sme2.5_00384.1_g00011.1, Sme2.5_06830.1_g00003.1, Sme2.5_05554.1_g00002.1, Sme2.5_00063.1_g00005.1, Sme2.5_02028.1_g00001.1, Sme2.5_01422.1_g00010.1, Sme2.5_16895.1_g00001.1, Sme2.5_06323.1_g00002.1, Sme2.5_00829.1_g00020.1, Sme2.5_01304.1_g00003.1, Sme2.5_00535.1_g00010.1, Sme2.5_01682.1_g00007.1, Sme2.5_01674.1_g00007.1, Sme2.5_07440.1_g00003.1, Sme2.5_17122.1_g00001.1,
Sme2.5_01712.1_g00007.1, Sme2.5_00311.1_g00001.1, Sme2.5_01946.1_g00003.1, Sme2.5_01603.1_g00002.1, Sme2.5_00510.1_g00006.1, Sme2.5_07981.1_g00006.1, Sme2.5_01684.1_g00002.1, Sme2.5_01062.1_g00012.1, Sme2.5_00943.1_g00009.1, Sme2.5_05917.1_g00003.1, Sme2.5_12169.1_g00001.1, Sme2.5_02660.1_g00003.1, Sme2.5_14187.1_g00003.1, Sme2.5_14695.1_g00002.1, Sme2.5_00365.1_g00002.1, Sme2.5_04519.1_g00002.1, Sme2.5_02883.1_g00007.1, Sme2.5_08934.1_g00001.1, Sme2.5_01826.1_g00007.1, Sme2.5_00111.1_g00013.1, Sme2.5_05137.1_g00006.1, Sme2.5_01545.1_g00008.1, Sme2.5_00307.1_g00016.1, Sme2.5_00047.1_g00008.1, Sme2.5_06508.1_g00004.1,
Sme2.5_00326.1_g00014.1, Sme2.5_04110.1_g00007.1, Sme2.5_03126.1_g00007.1, Sme2.5_00048.1_g00030.1, Sme2.5_03868.1_g00006.1, Sme2.5_08070.1_g00001.1, Sme2.5_00077.1_g00023.1, Sme2.5_03215.1_g00005.1, Sme2.5_05602.1_g00003.1, Sme2.5_00018.1_g00007.1, Sme2.5_16761.1_g00002.1, Sme2.5_02199.1_g00009.1, Sme2.5_04608.1_g00006.1, Sme2.5_00060.1_g00002.1, Sme2.5_09700.1_g00002.1, Sme2.5_02006.1_g00004.1, Sme2.5_03255.1_g00001.1, Sme2.5_02817.1_g00003.1, Sme2.5_00613.1_g00014.1, Sme2.5_05840.1_g00002.1, Sme2.5_02116.1_g00006.1, Sme2.5_11385.1_g00001.1, Sme2.5_02028.1_g00009.1, Sme2.5_04404.1_g00001.1, Sme2.5_03050.1_g00004.1,
Sme2.5_01019.1_g00002.1, Sme2.5_14664.1_g00001.1, Sme2.5_01982.1_g00010.1, Sme2.5_00907.1_g00015.1, Sme2.5_05447.1_g00004.1, Sme2.5_11394.1_g00001.1, Sme2.5_10699.1_g00002.1, Sme2.5_01704.1_g00004.1, Sme2.5_03466.1_g00001.1, Sme2.5_02701.1_g00006.1, Sme2.5_29237.1_g00001.1, Sme2.5_00328.1_g00002.1, Sme2.5_05428.1_g00004.1, Sme2.5_04531.1_g00008.1, Sme2.5_03131.1_g00004.1, Sme2.5_02104.1_g00001.1, Sme2.5_10310.1_g00003.1, Sme2.5_00631.1_g00002.1, Sme2.5_02404.1_g00008.1, Sme2.5_00252.1_g00012.1
